L-lysine degradation via saccharopine pathway in Achromobacter insuavis

Class: Amino-acid degradation. Proteins placed by automatic annotation (unreviewed entries).

Sub-pathway: glutaryl-CoA from L-lysine
Step 6 of 6: dihydrolipoyllysine-residue succinyltransferase (EC 2.3.1.61). Genes: sucB_2 (LMG26845_04498, A0A6J5B082)
  N(6)-[(R)-dihydrolipoyl]-L-lysyl-[protein] + succinyl-CoA = N(6)-[(R)-S(8)-succinyldihydrolipoyl]-L-lysyl-[protein] + CoA [RHEA:15213]
